L-methionine biosynthesis via salvage pathway in Neisseria canis

Class: Amino-acid biosynthesis. Proteins placed by automatic annotation (unreviewed entries).

Sub-pathway: S-methyl-5-thio-alpha-D-ribose 1-phosphate from S-methyl-5'-thioadenosine (hydrolase route)
Step 1 of 2: adenosylhomocysteine nucleosidase (EC 3.2.2.9); methylthioadenosine nucleosidase (EC 3.2.2.16). Genes: mtnN (NCTC10296_01639, A0A448D9D9)
  S-methyl-5'-thioadenosine + H2O = 5-(methylsulfanyl)-D-ribose + adenine [RHEA:13617]
  S-adenosyl-L-homocysteine + H2O = S-(5-deoxy-D-ribos-5-yl)-L-homocysteine + adenine [RHEA:17805]
  5'-deoxyadenosine + H2O = 5-deoxy-D-ribose + adenine [RHEA:29859]
